Organism: Tindallia californiensis. Proteins placed by automatic annotation (unreviewed entries).

Member: glycerol-3-phosphate dehydrogenase [NAD(P)(+)] (EC 1.1.1.94); glycerol-3-phosphate dehydrogenase (NAD(+)) (EC 1.1.1.8). Genes: gpsA (SAMN05192546_10252, A0A1H3JPP1)
  sn-glycerol 3-phosphate + NAD(+) = dihydroxyacetone phosphate + NADH + H(+) [RHEA:11092]
  sn-glycerol 3-phosphate + NADP(+) = dihydroxyacetone phosphate + NADPH + H(+) [RHEA:11096]

Pathway: glycerophospholipid metabolism (membrane lipid metabolism) in Tindallia californiensis.
